A KEGG organism pathway
Organism: Pseudothermotoga thermarum (Prokaryotes > Bacteria > Thermotogota > Pseudothermotoga)
Genes are placed on KEGG's reference pathway by orthology. The organism may not use every step.
Only part of this genome's gene assignments is listed here.

Reactions:
L-Tyrosine <=> 3-(4-Hydroxyphenyl)pyruvate. L-Tyrosine + 2-Oxoglutarate <=> 3-(4-Hydroxyphenyl)pyruvate + L-Glutamate (R00734, EC 2.6.1.1). Catalysed by aspartate aminotransferase: Theth_1270.

This pathway is Novobiocin biosynthesis - Pseudothermotoga thermarum.
KEGG pathway tta00401
Class: Metabolism > Biosynthesis of other secondary metabolites
